Transport in Alkaliphilus metalliredigens QYMF
Subsystem of EMBL GEMs Alkaliphilus metalliredigens QYMF, a genome-scale metabolic model of Alkaliphilus metalliredigens QYMF. It holds 73 reactions and 89 genes.
The model file names no subsystems; reactions are grouped by the subsystem or pathway that their identifiers have in BiGG, VMH, KEGG or MetaCyc, so a group may be only a fragment of its pathway.

reaction | equation | compartment | EC | gene rule | PMID
2HXMPt6: 2  hydroxymethyl phenol transport inout via proton symport | H+ [extracellular space] + 2 Hydroxymethyl phenol [extracellular space] <-> H+ [cytosol] + 2 Hydroxymethyl phenol [cytosol] | several | - | - | -
2PGLYCt6: 2 Phosphoglycolate transport inout via proton symport | H+ [extracellular space] + 2-Phosphoglycolate [extracellular space] <-> 2-Phosphoglycolate [cytosol] + H+ [cytosol] | several | - | - | -
3AMPt6: 3  AMP transport inout via proton symport | 3'-AMP [extracellular space] + H+ [extracellular space] <-> H+ [cytosol] + 3'-AMP [cytosol] | several | - | - | -
3CMPt6: 3  CMP transport in via proton symport | 3'-cmp [extracellular space] + H+ [extracellular space] <-> H+ [cytosol] + 3'-cmp [cytosol] | several | - | - | -
3GMPt6: Guanosine 3  phsophate transport inout via proton symport | 3'-GMP [extracellular space] + H+ [extracellular space] <-> H+ [cytosol] + 3'-GMP [cytosol] | several | - | - | -
3UMPt6: 3  UMP transport in via proton symport | 3'-UMP [extracellular space] + H+ [extracellular space] <-> H+ [cytosol] + 3'-UMP [cytosol] | several | - | - | -
ALAabc: L-alanine transport via ABC system | ATP [cytosol] + H2O [cytosol] + L-Alanine [extracellular space] -> ADP [cytosol] + L-Alanine [cytosol] + H+ [cytosol] + Phosphate [cytosol] | several | - | WP_012063214.1 and WP_012063216.1 and WP_012065144.1 and WP_012065145.1 and WP_012065147.1 | -
ARBTpts: Arbutin transport via PEPPyr PTS | Phosphoenolpyruvate [cytosol] + Arbutin [extracellular space] -> Arbutin 6-phosphate [cytosol] + Pyruvate [cytosol] | several | - | - | -
ASPt2r: L aspartate reversible transport via proton symport | L-Aspartate [extracellular space] + H+ [extracellular space] <-> L-Aspartate [cytosol] + H+ [cytosol] | several | - | WP_012064280.1 | -
CD2abc1: Cadmium transport out via ABC system | ATP [cytosol] + Cadmium [cytosol] + H2O [cytosol] -> ADP [cytosol] + H+ [cytosol] + Phosphate [cytosol] + Cadmium [extracellular space] | several | 3.6.3.46 | WP_011971278.1 or WP_012065030.1 | -
CD2t4: Cadminum transport out via antiport | Cadmium [cytosol] + H+ [extracellular space] + Potassium [extracellular space] -> H+ [cytosol] + Potassium [cytosol] + Cadmium [extracellular space] | several | - | WP_083760878.1 | -
CELLBpts_1: Cellobiose transport via PEP:Pyr PTS | Phosphoenolpyruvate [cytosol] + Cellobiose [extracellular space] -> Pyruvate [periplasm] + 6pgg c [cytosol] | several | - | WP_012065217.1 or WP_012065224.1 | -
CITt14: Citrate transport in via Ca complex | Calcium [extracellular space] + Citrate [extracellular space] + H+ [extracellular space] -> Calcium [cytosol] + Citrate [cytosol] + H+ [cytosol] | several | - | WP_012065270.1 | -
COabc: Cobalt transport via ABC system | ATP [cytosol] + H2O [cytosol] + Co2+ [extracellular space] -> ADP [cytosol] + Co2+ [cytosol] + H+ [cytosol] + Phosphate [cytosol] | several | - | WP_012065409.1 and WP_012065410.1 and WP_012065411.1 | -
Cut1: Copper export via ATPase | ATP [cytosol] + Cu2+ [cytosol] + H2O [cytosol] -> ADP [cytosol] + H+ [cytosol] + Phosphate [cytosol] + Cu2+ [extracellular space] | several | 3.6.3.4 | WP_012062348.1 or WP_012064374.1 | -
DALAt2r: D-alanine transport via proton symport | D-Alanine [extracellular space] + H+ [extracellular space] <-> D-Alanine [cytosol] + H+ [cytosol] | several | - | WP_049765339.1 | -
DDCAt2pp: Dodecanoate transport via proton symport | Dodecanoate (n-C12:0) [periplasm] + H+ [periplasm] -> Dodecanoate (n-C12:0) [cytosol] + H+ [cytosol] | several | - | - | -
DSERt2: D-serine transport via proton symport | H+ [extracellular space] + D-Serine [extracellular space] <-> H+ [cytosol] + D-Serine [cytosol] | several | - | WP_049765339.1 | -
ETHAt6: Ethanolamine transport inout via proton symport | Ethanolamine [extracellular space] + H+ [extracellular space] -> Ethanolamine [cytosol] + H+ [cytosol] | several | - | WP_011971410.1 | -
FE2abc: Iron (II) transport via ABC system | ATP [cytosol] + H2O [cytosol] + Fe2+ [extracellular space] -> ADP [cytosol] + Fe2+ [cytosol] + H+ [cytosol] + Phosphate [cytosol] | several | - | WP_012063439.1 or WP_012064014.1 | -
FRUpts: D-fructose transport via PEP:Pyr PTS | Phosphoenolpyruvate [cytosol] + D-Fructose [extracellular space] -> D-Fructose 1-phosphate [cytosol] + Pyruvate [cytosol] | several | - | WP_012062096.1 or (WP_012062095.1 and WP_012062504.1 and WP_012062505.1) | -
FUMt2r: Fumarate reversible transport via symport | Fumarate [extracellular space] + H+ [extracellular space] <-> Fumarate [cytosol] + H+ [cytosol] | several | - | WP_012064588.1 | -
GALTpts: Galactitol transport via PEP:Pyr PTS | Phosphoenolpyruvate [cytosol] + Galactitol [extracellular space] -> Galactitol 1-phosphate [cytosol] + Pyruvate [cytosol] | several | - | - | -
GLCNt2r: D-gluconate transport via proton symport, reversible | D-Gluconate [extracellular space] + H+ [extracellular space] <-> D-Gluconate [cytosol] + H+ [cytosol] | several | - | WP_011971636.1 | -
GLUabc: L-glutamate transport via ABC system | ATP [cytosol] + H2O [cytosol] + L-Glutamate [extracellular space] -> ADP [cytosol] + L-Glutamate [cytosol] + H+ [cytosol] + Phosphate [cytosol] | several | 3.6.3.21 | WP_012062889.1 and WP_041720527.1 | -
GLUt2r: L glutamate transport via proton symport  reversible | L-Glutamate [extracellular space] + H+ [extracellular space] <-> L-Glutamate [cytosol] + H+ [cytosol] | several | - | WP_012062035.1 or WP_012064280.1 or WP_012064285.1 | -
GLUt4: Na+/glutamate symport | L-Glutamate [extracellular space] + Sodium [extracellular space] -> L-Glutamate [cytosol] + Sodium [cytosol] | several | - | WP_012062035.1 or WP_012064280.1 | -
GLYBabc: Glycine betaine transport via ABC system | ATP [cytosol] + H2O [cytosol] + Glycine betaine [extracellular space] -> ADP [cytosol] + Glycine betaine [cytosol] + H+ [cytosol] + Phosphate [cytosol] | several | - | WP_012063929.1 and WP_012063930.1 and WP_041720841.1 | -
GLYBt2r: Glycine betaine transport via proton symport, reversible | Glycine betaine [extracellular space] + H+ [extracellular space] <-> Glycine betaine [cytosol] + H+ [cytosol] | several | - | WP_012064558.1 | -
GLYC3Pabc: Sn-Glycerol 3-phosphate transport via ABC system | ATP [cytosol] + H2O [cytosol] + Glycerol 3-phosphate [extracellular space] -> ADP [cytosol] + Glycerol 3-phosphate [cytosol] + H+ [cytosol] + Phosphate [cytosol] | several | 3.6.3.20 | WP_012062948.1 and WP_012062949.1 and WP_012062950.1 | -
HDCAt2pp: Hexadecanoate transport via proton symport | H+ [periplasm] + Hexadecanoate (n-C16:0) [periplasm] -> H+ [cytosol] + Hexadecanoate (n-C16:0) [cytosol] | several | - | WP_011971475.1 | -
HQNt6: Hydroquinone transport inout via proton symport | H+ [extracellular space] + Hydroquinone [extracellular space] <-> H+ [cytosol] + Hydroquinone [cytosol] | several | - | - | -
ILEabc: L-isoleucine transport via ABC system | ATP [cytosol] + H2O [cytosol] + L-Isoleucine [extracellular space] -> ADP [cytosol] + H+ [cytosol] + L-Isoleucine [cytosol] + Phosphate [cytosol] | several | - | WP_012063214.1 and WP_012063216.1 and WP_012065144.1 and WP_012065145.1 and WP_012065147.1 | -
ILEt2r: L isoleucine reversible transport via proton symport | H+ [extracellular space] + L-Isoleucine [extracellular space] <-> H+ [cytosol] + L-Isoleucine [cytosol] | several | - | WP_012064109.1 and WP_012064110.1 | -
Kt1: Potassium transport via uniport (facilitated diffusion) | Potassium [extracellular space] -> Potassium [cytosol] | several | - | WP_012063318.1 | -
LCTSabc: Lactose transport via ABC system (import) | ATP [cytosol] + H2O [cytosol] + Lactose [extracellular space] -> ADP [cytosol] + H+ [cytosol] + Lactose [cytosol] + Phosphate [cytosol] | several | - | WP_012062160.1 and WP_012062161.1 and WP_012062162.1 | -
LEUabc: L-leucine transport via ABC system | ATP [cytosol] + H2O [cytosol] + L-Leucine [extracellular space] -> ADP [cytosol] + H+ [cytosol] + L-Leucine [cytosol] + Phosphate [cytosol] | several | - | WP_012063214.1 and WP_012063216.1 and WP_012065144.1 and WP_012065145.1 and WP_012065147.1 | -
LEUt2r: L leucine reversible transport via proton symport | H+ [extracellular space] + L-Leucine [extracellular space] <-> H+ [cytosol] + L-Leucine [cytosol] | several | - | WP_012064109.1 and WP_012064110.1 | -
MAL_Dt2: D malate transport in via proton symport | H+ [extracellular space] + D-Malate [extracellular space] -> H+ [cytosol] + D-Malate [cytosol] | several | - | - | -
MALt10: Malate HNa lactate antiporter | L-Lactate [cytosol] + Sodium [cytosol] + 2 H+ [extracellular space] + L-Malate [extracellular space] -> 2 H+ [cytosol] + L-Malate [cytosol] + L-Lactate [extracellular space] + Sodium [extracellular space] | several | - | WP_012065576.1 | -
MALt2r: L malate reversible transport via proton symport | H+ [extracellular space] + L-Malate [extracellular space] <-> H+ [cytosol] + L-Malate [cytosol] | several | - | WP_012064588.1 | -
MALt4: Namalate symporter | L-Malate [extracellular space] + Sodium [extracellular space] -> L-Malate [cytosol] + Sodium [cytosol] | several | - | WP_012064082.1 | -
MALTabc: Maltose transport via ABC system | ATP [cytosol] + H2O [cytosol] + Maltose [extracellular space] -> ADP [cytosol] + H+ [cytosol] + Maltose [cytosol] + Phosphate [cytosol] | several | 3.6.3.19 | - | -
MALTTRabc: Maltotriose transport via ABC system | ATP [cytosol] + H2O [cytosol] + Maltotriose [extracellular space] -> ADP [cytosol] + H+ [cytosol] + Maltotriose [cytosol] + Phosphate [cytosol] | several | 3.6.3 | - | -
METabc: L-methionine transport via ABC system | ATP [cytosol] + H2O [cytosol] + L-Methionine [extracellular space] -> ADP [cytosol] + H+ [cytosol] + L-Methionine [cytosol] + Phosphate [cytosol] | several | - | (WP_012062192.1 and WP_012062411.1 and WP_012064948.1) or (WP_012064946.1 and WP_012064948.1 and WP_041720356.1) | -
METSRabc: L methionine R oxide transport via ABC system | ATP [cytosol] + H2O [cytosol] + L methionine R oxide [extracellular space] -> ADP [cytosol] + H+ [cytosol] + Phosphate [cytosol] + L methionine R oxide [cytosol] | several | - | WP_012062192.1 and WP_012062411.1 and WP_012064948.1 | -
MGt5: Magnesium transport in/out via permease (no H+) | Magnesium [extracellular space] -> Magnesium [cytosol] | several | - | WP_012062607.1 | -
MNabc: Manganese transport via ABC system | ATP [cytosol] + H2O [cytosol] + Mn2+ [extracellular space] -> ADP [cytosol] + H+ [cytosol] + Mn2+ [cytosol] + Phosphate [cytosol] | several | 3.6.3.35 | WP_012062859.1 and WP_012062861.1 and WP_041721501.1 | -
MNt2: Manganese transport in via proton symport | H+ [extracellular space] + Mn2+ [extracellular space] -> H+ [cytosol] + Mn2+ [cytosol] | several | - | WP_012064093.1 | -
NAt3_2: Sodium proton antiporter (H:NA is 2) | Sodium [cytosol] + 2 H+ [extracellular space] -> 2 H+ [cytosol] + Sodium [extracellular space] | several | - | WP_012064406.1 or (WP_012061962.1 and WP_012065728.1) or (WP_012064784.1 and WP_012065728.1) | -
NIabc: Nickel transport via ABC system | ATP [cytosol] + H2O [cytosol] + Nickel [extracellular space] -> ADP [cytosol] + H+ [cytosol] + Nickel [cytosol] + Phosphate [cytosol] | several | 3.6.3.24 | WP_012062387.1 and WP_012063148.1 and WP_012063149.1 and WP_012063151.1 and WP_012063202.1 | -
NO3t2: Nitrate transport in via proton symport | H+ [extracellular space] + Nitrate [extracellular space] -> H+ [cytosol] + Nitrate [cytosol] | several | - | WP_012064763.1 | -
OCDCAt2pp: Octadecanoate transport via proton symport | H+ [periplasm] + Octadecanoate (n-C18:0) [periplasm] -> H+ [cytosol] + Octadecanoate (n-C18:0) [cytosol] | several | - | - | -
OCDCEAt2pp: Octadecenoate transport via proton symport | H+ [periplasm] + Octadecenoate (n-C18:1) [periplasm] -> H+ [cytosol] + Octadecenoate (n-C18:1) [cytosol] | several | - | - | -
PIabc: Phosphate transport via ABC system | ATP [cytosol] + H2O [cytosol] + Phosphate [extracellular space] -> ADP [cytosol] + H+ [cytosol] + 2 Phosphate [cytosol] | several | 3.6.3.27 | WP_012065580.1 or (WP_012065580.1 and WP_012065581.1 and WP_012065582.1 and WP_012065583.1) | -
PIt7: Phosphate transport in/out via three Na+ symporter | 3 Sodium [extracellular space] + Phosphate [extracellular space] -> 3 Sodium [cytosol] + Phosphate [cytosol] | several | - | WP_012062474.1 | -
PROabc: L-proline transport via ABC system | ATP [cytosol] + H2O [cytosol] + L-Proline [extracellular space] -> ADP [cytosol] + H+ [cytosol] + Phosphate [cytosol] + L-Proline [cytosol] | several | - | WP_012063929.1 and WP_012063930.1 and WP_041720841.1 | -
RAFFINt2: Raffinose transport in via proton symport | H+ [extracellular space] + Raffinose [extracellular space] -> H+ [cytosol] + Raffinose [cytosol] | several | - | - | -
RIBFLVt2: Riboflavin transport in via proton symport | H+ [extracellular space] + Riboflavin [extracellular space] -> H+ [cytosol] + Riboflavin [cytosol] | several | - | WP_012062070.1 | -
RNF: Ferredoxin:NAD oxidoreductase ( 2 protons traslocation) | 3 H+ [cytosol] + NAD+ [cytosol] + Ferredoxin (reduced form 4:2) [cytosol] -> NADH [cytosol] + 2 H+ [extracellular space] + Ferredoxin (oxidized form 4:2) [cytosol] | several | - | WP_012063412.1 and WP_012063413.1 and WP_012063415.1 and WP_012063416.1 and WP_012063417.1 and WP_012064290.1 | -
SO4t2: Sulfate transport in via proton symport | H+ [extracellular space] + Sulfate [extracellular space] -> H+ [cytosol] + Sulfate [cytosol] | several | - | WP_012062269.1 | -
St: Sulfur diffusion | Sulfur [extracellular space] <-> Sulfur [cytosol] | several | - | none (spontaneous) | -
TARTRt7: Tartrate/succinate antiporter | Succinate [cytosol] + L-tartrate [extracellular space] <-> L-tartrate [cytosol] + Succinate [extracellular space] | several | - | - | -
TAURabc: Taurine transport via ABC system | ATP [cytosol] + H2O [cytosol] + Taurine [extracellular space] -> ADP [cytosol] + H+ [cytosol] + Phosphate [cytosol] + Taurine [cytosol] | several | 3.6.3.36 | WP_012062380.1 and WP_012062381.1 and WP_012062382.1 | -
THRt2r: L threonine reversible transport via proton symport | H+ [extracellular space] + L-Threonine [extracellular space] <-> H+ [cytosol] + L-Threonine [cytosol] | several | - | WP_012063493.1 | -
TRPt2r: L tryptophan reversible transport via proton symport | H+ [extracellular space] + L-Tryptophan [extracellular space] <-> H+ [cytosol] + L-Tryptophan [cytosol] | several | - | WP_012065520.1 | -
TTDCAt2pp: Tetradecanoate transport via proton symport | H+ [periplasm] + Tetradecanoate (n-C14:0) [periplasm] -> H+ [cytosol] + Tetradecanoate (n-C14:0) [cytosol] | several | - | - | -
VALabc: L-valine transport via ABC system | ATP [cytosol] + H2O [cytosol] + L-Valine [extracellular space] -> ADP [cytosol] + H+ [cytosol] + Phosphate [cytosol] + L-Valine [cytosol] | several | - | WP_012063214.1 and WP_012063216.1 and WP_012065144.1 and WP_012065145.1 and WP_012065147.1 | -
VALt2r: L valine reversible transport via proton symport | H+ [extracellular space] + L-Valine [extracellular space] <-> H+ [cytosol] + L-Valine [cytosol] | several | - | WP_012064109.1 and WP_012064110.1 | -
XANt2: Xanthine transport in via proton symport | H+ [extracellular space] + Xanthine [extracellular space] -> H+ [cytosol] + Xanthine [cytosol] | several | - | WP_011971601.1 | -
XYLabc: D-xylose transport via ABC system | ATP [cytosol] + H2O [cytosol] + D-Xylose [extracellular space] -> ADP [cytosol] + H+ [cytosol] + Phosphate [cytosol] + D-Xylose [cytosol] | several | - | WP_012063933.1 and WP_012063934.1 and WP_012063935.1 | -
ZN2t4: Zinc transport out via antiport | Zinc [cytosol] + H+ [extracellular space] + Potassium [extracellular space] -> H+ [cytosol] + Potassium [cytosol] + Zinc [extracellular space] | several | - | WP_083760878.1 | -
ZNabc: Zinc transport via ABC system | ATP [cytosol] + H2O [cytosol] + Zinc [extracellular space] -> ADP [cytosol] + H+ [cytosol] + Phosphate [cytosol] + Zinc [cytosol] | several | 3.6.3.5 | WP_012062859.1 and WP_012062861.1 and WP_041721501.1 | -